Pathway: Cadherin signaling - Gasterosteus aculeatus (three-spined stickleback)
KEGG pathway gat04519
Organism: Gasterosteus aculeatus (three-spined stickleback) (Eukaryotes > Animals > Fishes > other Teleostei)
The steps and any description are KEGG's general ones. This genome's genes are matched to them by orthology.

Interactions and regulation (reference wiring, genes placed by orthology):
The complex of wasf1 + abi2b/120833949 [ABI2] + brk1 + nckap1/nckap1l + cyfip2/cyfip1 activates arpc5b group (arpc5b, arpc4, arpc3, arpc1a, actr2a, arpc2, 120834797 [ARPC4], 120825024 [ARPC1A_B], zgc:86896, 120825440 [ACTR3], 120833979 [ACTR3], 120814779 [ACTR2], zgc:101810).
arpc5b group activates actb2 group (actb2, actb1, 120813129 [ACTB_G1], 120814803 [ACTB_G1], 120814804 [ACTB_G1]).
wnt16 group (wnt16, wnt4b, wnt4, wnt1, wnt3a, wnt3, wnt5b, wnt5a, wnt6b, wnt7bb, wnt7ba, wnt7aa, wnt10b, wnt10a, wnt11, wnt9a, wnt9b, 120829842 [WNT2], 120829826 [WNT7], 120818478 [WNT8]) activates the complex of lrp5/lrp6 + fzd9b group (fzd9b, fzd10, fzd2, fzd8a, fzd5, fzd3a, fzd4, 120815808 [FZD5_8], 120812333 [FZD3], 120817462 [FZD1_7], 120834165 [FZD1_7], 120810025 [FZD6]).
The complex of lrp5/lrp6 + fzd9b group activates dvl1a/120814608 [DVL]/120823424 [DVL].
dvl1a/120814608 [DVL]/120823424 [DVL] inhibits the complex of gsk3ba + axin1/120825280 [AXIN1] + apc2/120831685 [APC].
cdh5 group (cdh5, cdh7a, cdh10a, cdh11, cdh13, cdh15, cdh16, cdh17, cdh26.1, cdh23, 120816315 [CDH2], 120823703 [CDH2], 120828854 [CDH4], 120835461 [CDH4], 120811873 [CDH12], 120812490 [CDH13], 120811825 [CDH18], 120811910 [CDH20], 120828856 [CDH26], 120835405 [CDH22], 120820444 [CDH1]) dissociates from ctnnd1/120817240 [CTNND1].
ctnnd1/120817240 [CTNND1] inhibits rhoab group (rhoab, rhoca, 120828808 [RHOA], 120829067 [RHOA], 120829263 [RHOA]).
rhoab group activates rock1/rock2a/120807681 [ROCK2].
rock1/rock2a/120807681 [ROCK2] indirectly activates ikbkb group (ikbkb, ikbkg, 120819606 [IKBKA], 120820624 [IKBKA]).
ikbkb group activates nfkbiab/120808140 [NFKBIA] by phosphorylation.
nfkbiab/120808140 [NFKBIA] dissociates from the complex of nfkb1 + rela.
The complex of 120821407 [PCDHA] + 120818138 [PCDHB] inhibits ptk2bb/120824977 [PTK2B] and ptk2aa/120810078 [PTK2].
ptk2bb/120824977 [PTK2B] inhibits rac1a/rac3b/120827954 [RAC1].
ptk2bb/120824977 [PTK2B] inhibits gsk3ba by phosphorylation.
rac1a/rac3b/120827954 [RAC1] activates wasf1.
axin1/120825280 [AXIN1] activates the complex of gsk3ba + apc2/120831685 [APC] + csnk1a1.
ctnna1/ctnna2 inhibits ikbkb group.
ppp1r1b/120819706 [PPP1R1B] inhibits ppp1cab group (ppp1cab, ppp1caa, ppp1cc, 120807780 [PPP1C], 120821329 [PPP1C], 120832967 [PPP1C]).
cdh5 group binds jupa/120827230 [JUP] and ctnnd1/120817240 [CTNND1].
cdh5 group activates egfra/erbb2/120811612 [EGFR], fgfr1a/fgfr1b, met, flt4/kdr, igf1rb group (igf1rb, 120809290 [IGF1R], 120812613 [IGF1R], 120812690 [IGF1R]) and pdgfra/pdgfrb.
ctnnd1/120817240 [CTNND1] activates arhgap35a/arhgap35b.
arhgap35a/arhgap35b inhibits rhoab group.
jupa/120827230 [JUP] binds ctnna1/ctnna2.
ctnna1/ctnna2 binds ajuba, actb2 group and afdna group (afdna, tjp1b, tjp1a, actn1, 120832517 [FMN1], 120833024 [AF6], 120829008 [LIMA1], 120835304 [LIMA1], 120812329 [TJP1], 120818901 [VCL], 120820622 [VCL], 120816049 [ACTN1_4]).
ctnna1/ctnna2 activates the complex of wwc1 + nf2b/nf2a.
ajuba indirectly activates tead1a group (tead1a, tead3a, tead3b, tead1b, 120809313 [TEAD], 120812756 [TEAD]).
ajuba inhibits the complex of lats1/lats2 + mob1a/120831591 [MOB1].
The complex of lats1/lats2 + mob1a/120831591 [MOB1] inhibits tead1a group by phosphorylation.
afdna group binds actb2 group.
wwc1 activates the complex of lats1/lats2 + mob1a/120831591 [MOB1].
nf2b/nf2a activates the complex of sav1 + stk3.
The complex of sav1 + stk3 activates lats1/lats2 by phosphorylation.
pcdh11 group (pcdh11, pcdh20, pcdh7b, pcdh1a, pcdh7a, 120807771 [PCDHD1], 120817661 [PCDHD1], 120833087 [PCDHD1]) inhibits ppp1cab group.
pcdh19 group (pcdh19, pcdh12, pcdh10b, pcdh18b, pcdh10a, pcdh18a, pcdh8, 120816080 [PCDH12_17_18], si:ch73-233f7.1, 120822957 [PCDH12_17_18], 120834028 [PCDH12_17_18], si:ch211-199f5.1, 120834844 [PCDH12_17_18]) indirectly activates the complex of gsk3ba + apc2/120831685 [APC] + csnk1a1.
pcdh19 group activates taok2b group (taok2b, taok1a, taok1b, taok3a, taok3b, 120827817 [TAO]).
pcdh19 group binds cdh11/120816315 [CDH2]/120823703 [CDH2].
mapk11 group (mapk11, mapk12b, mapk14a, mapk13, mapk14b, 120809364 [P38], 120812710 [P38], zgc:171775) activates the complex of 120816315 [CDH2]/120823703 [CDH2] + pcdh19 group + taok2b group.
egfra/erbb2/120811612 [EGFR] indirectly activates rras group (rras, rras2, mrasa, kras, 120808880 [HRAS], 120812270 [HRAS], 120808991 [KRAS], 120827241 [KRAS]).
rras group activates raf1a.
raf1a activates map2k1/map2k2b/map2k2a by phosphorylation.
map2k1/map2k2b/map2k2a activates mapk3/mapk1 by phosphorylation.
pcdh19 group binds 120816315 [CDH2]/120823703 [CDH2] and the complex of wasf1 + abi2b/120833949 [ABI2] + brk1 + nckap1/nckap1l + cyfip2/cyfip1.
The complex of wasf1 + abi2b/120833949 [ABI2] + brk1 + nckap1/nckap1l + cyfip2/cyfip1 activates arpc5b group.
actb2 group indirectly activates 120816315 [CDH2]/120823703 [CDH2] and gabrr1 group (gabrr1, gabrr3a, gabrr2a, gabra4, gabra6b, gabra1, gabra3, gabra5, gabrb2a, gabrb3, gabrb1, gabrd, gabrg2, gabrg1, gabrb4, 120808229 [GABRR], 120813024 [GABRR], 120832983 [GABRR], 120816980 [GABRA], 120821055 [GABRA], 120821031 [GABRB], 120821911 [GABRB], 120821052 [GABRG], 120823665 [GABRG], 120820730 [GABRP]).
pcdh19 group binds gabrr1 group.
erbin inhibits shoc2.
shoc2 activates rras group.
pkp1b/120829668 [PKP1] inhibits ywhaba group (ywhaba, ywhae1, ywhag2, ywhag1, 120810075 [YWHAB_Q_Z], 120826420 [YWHAB_Q_Z], 120829687 [YWHAB_Q_Z], 120833298 [YWHAB_Q_Z], 120821399 [YWHAE]).
cdh23 binds ush1c/ush1ga/120818995 [USH1G].
ush1c/ush1ga/120818995 [USH1G] binds myo1ea group (myo1ea, myo1eb, myo1d, myo1ca, myo1f, myo1g, myo1ha, myo1hb, myo1b, myo7aa, myo7ab, 120828697 [MYO1]).
wnt16 group activates the complex of lrp5/lrp6 + fzd9b group.
dsc2l binds the complex of pkp3a group (pkp3a, pkp3b, pkp1b, pkp2, 120829668 [PKP1]) + dspa + jupa/120827230 [JUP].
dsc2l indirectly activates gja1b and scn3b group (scn3b, scn1bb, scn2b, scn4bb, si:ch211-225p5.8, 120820260 [SCN4B], 120816504 [SCN5A]).
The complex of pkp3a group + dspa + jupa/120827230 [JUP] binds krt15 group (krt15, krt94, krt98, krt18a.1, krt1-c5, desma, 120824719 [KRT1], 120824781 [KRT1], 120825766 [KRT1], 120826191 [KRT1], 120828052 [KRT1], 120828055 [KRT1], 120828971 [KRT1], 120829473 [KRT1], si:ch211-243g18.2, 120835429 [KRT1], 120813972 [KRT2], 120824765 [KRT2], 120828669 [KRT2], 120829043 [KRT2], 120829186 [KRT2], 120834632 [KRT2], 120835431 [KRT2], 120835432 [KRT2], 120835783 [KRT2], 120826845 [DES], 120816604 [VIM], 120835056 [VIM]).
celsr3/celsr2/celsr1a binds the complex of celsr3/celsr2/celsr1a + 120815596 [VANGL]/120820747 [VANGL].
fat2 group (fat2, fat1a, fat3a, 120822040 [FAT1_3]) binds rerea/rereb, abi2b group (abi2b, nckap1, nckap1l, cyfip2, cyfip1, brk1, wasf1, 120833949 [ABI2]) and evlb group (evlb, evla, enah, vaspb).
120815596 [VANGL]/120820747 [VANGL] activates prickle1a group (prickle1a, prickle1b, prickle3, prickle2b, 120829562 [PRICKLE]).
wnt5b/wnt5a/wnt11 activates the complex of celsr3/celsr2/celsr1a + fzd9b group.
The complex of celsr3/celsr2/celsr1a + fzd9b group activates the complex of dvl1a/120814608 [DVL]/120823424 [DVL] + ankrd6b.
The complex of dvl1a/120814608 [DVL]/120823424 [DVL] + ankrd6b activates daam2/120808552 [DAAM]/120832676 [DAAM].
The complex of dvl1a/120814608 [DVL]/120823424 [DVL] + ankrd6b indirectly activates rac1a/rac3b/120827954 [RAC1].
daam2/120808552 [DAAM]/120832676 [DAAM] dissociates from rhoab group.
rhoab group indirectly activates mapk9 group (mapk9, mapk8b, mapk8a, mapk10).
rac1a/rac3b/120827954 [RAC1] indirectly activates mapk9 group.

Genes:
120829842: protein Wnt-2b-A [K00182]
wnt3a (120816556): wingless-type MMTV integration site family, member 3 [K00312]
wnt3 (120819379): wingless-type MMTV integration site family, member 3 [K00312]
wnt4b (120810854): wingless-type MMTV integration site family, member 4 [K00408]
wnt4 (120835516): wingless-type MMTV integration site family, member 4 [K00408]
wnt5b (120816891): wingless-type MMTV integration site family, member 5 [K00444]
wnt5a (120829690): wingless-type MMTV integration site family, member 5 [K00444]
wnt6b (120834467): wingless-type MMTV integration site family, member 6 [K00445]
wnt7bb (120809597): wingless-type MMTV integration site family, member 7 [K00572]
wnt7ba (120817916): wingless-type MMTV integration site family, member 7 [K00572]
120829826: wingless-type MMTV integration site family, member 7 [K00572]
wnt7aa (120835047): wingless-type MMTV integration site family, member 7 [K00572]
120818478: protein Wnt-8a-like [K00714]
wnt9a (120816486): wingless-type MMTV integration site family, member 9 [K01064]
wnt9b (120827986): wingless-type MMTV integration site family, member 9 [K01064]
wnt10b (120829108): wingless-type MMTV integration site family, member 10 [K01357]
wnt10a (120834468): wingless-type MMTV integration site family, member 10 [K01357]
wnt11 (120822927): wingless-type MMTV integration site family, member 11 [K01384]
wnt16 (120818407): wingless-type MMTV integration site family, member 16 [K01558]
apc2 (120823883): adenomatous polyposis coli protein 2 [K02085]
120831685: LOW QUALITY PROTEIN: adenomatous polyposis coli protein-like [K02085]
120825280: axin-1-like isoform X1 [K02157]
axin1 (120827628): axin-1 isoform X1 [K02157]
fzd2 (120828088): frizzled 2 [K02235]
fzd3a (120808347): frizzled 3 [K02329]
120812333: frizzled 3 [K02329]
120814608: segment polarity protein dishevelled homolog DVL-3-like [K02353]
120823424: segment polarity protein dishevelled homolog DVL-3 [K02353]
dvl1a (120829147): segment polarity protein dishevelled homolog DVL-1 isoform X1 [K02353]
fzd4 (120823645): frizzled-4 [K02354]
fzd8a (120811959): frizzled 5/8 [K02375]
120815808: frizzled 5/8 [K02375]
fzd5 (120833722): frizzled 5/8 [K02375]
120810025: frizzled 6 [K02376]
120817462: frizzled-7-like [K02432]
120834165: frizzled-7-A-like [K02432]
nfkb1 (120817215): nuclear factor NF-kappa-B p105 subunit isoform X1 [K02580]
tcf7 (120821561): LOW QUALITY PROTEIN: transcription factor 7 [K02620]
120808880: GTPase HRas [K02833]
120812270: GTPase HRas-like [K02833]
fzd9b (120826586): frizzled-9b [K02842]
fzd10 (120831120): frizzled-10 [K02842]
lrp5 (120812572): low density lipoprotein receptor-related protein 5/6 [K03068]
lrp6 (120817719): low density lipoprotein receptor-related protein 5/6 [K03068]
gsk3ba (120833868): glycogen synthase kinase-3 beta isoform X1 [K03083; EC 2.7.11.26]
wnt1 (120829114): wingless-type MMTV integration site family, member 1 [K03209]
120811612: melanoma receptor tyrosine-protein kinase-like isoform X1 [K04361; EC 2.7.10.1]
egfra (120816150): epidermal growth factor receptor [K04361; EC 2.7.10.1]
fgfr1a (120830735): fibroblast growth factor receptor 1-A isoform X1 [K04362; EC 2.7.10.1]
fgfr1b (120831703): fibroblast growth factor receptor 1b isoform X1 [K04362; EC 2.7.10.1]
pdgfra (120824143): platelet-derived growth factor receptor alpha [K04363; EC 2.7.10.1]
raf1a (120829430): LOW QUALITY PROTEIN: raf-1 proto-oncogene, serine/threonine kinase a [K04366; EC 2.7.11.1]
map2k1 (120808861): dual specificity mitogen-activated protein kinase kinase 1 [K04368; EC 2.7.12.2]
map2k2b (120816299): dual specificity mitogen-activated protein kinase kinase 2b [K04369; EC 2.7.12.2]
map2k2a (120823910): dual specificity mitogen-activated protein kinase kinase 2a [K04369; EC 2.7.12.2]
mapk3 (120827198): mitogen-activated protein kinase 3 [K04371; EC 2.7.11.24]
mapk1 (120831071): mitogen-activated protein kinase 1 [K04371; EC 2.7.11.24]
rac1a (120818921): ras-related C3 botulinum toxin substrate 1 [K04392]
120827954: ras-related C3 botulinum toxin substrate 1-like [K04392]
cdc42l (120810875): cell division cycle 42, like [K04393]
120827008: cell division control protein 42 homolog isoform X1 [K04393]
120829888: cell division control protein 42 homolog isoform X1 [K04393]
120835519: cell division control protein 42 homolog [K04393]
stk3 (120826522): serine/threonine kinase 3 [K04412]
taok2b (120819057): serine/threonine-protein kinase TAO2 isoform X1 [K04429; EC 2.7.11.1]
taok1a (120820848): serine/threonine-protein kinase TAO1 isoform X1 [K04429; EC 2.7.11.1]
taok1b (120821967): serine/threonine-protein kinase TAO1 [K04429; EC 2.7.11.1]
120827817: serine/threonine-protein kinase TAO2-like [K04429; EC 2.7.11.1]
taok3a (120831176): LOW QUALITY PROTEIN: serine/threonine-protein kinase TAO3 [K04429; EC 2.7.11.1]
taok3b (120832076): serine/threonine-protein kinase TAO3 [K04429; EC 2.7.11.1]
mapk9 (120817444): mitogen-activated protein kinase 9 [K04440; EC 2.7.11.24]
mapk8b (120819217): LOW QUALITY PROTEIN: mitogen-activated protein kinase 8 [K04440; EC 2.7.11.24]
mapk8a (120820300): mitogen-activated protein kinase 8 isoform X1 [K04440; EC 2.7.11.24]
mapk10 (120831463): mitogen-activated protein kinase 10 isoform X1 [K04440; EC 2.7.11.24]
120809364: mitogen-activated protein kinase 12-like [K04441; EC 2.7.11.24]
120812710: mitogen-activated protein kinase 12-like [K04441; EC 2.7.11.24]
mapk11 (120817131): mitogen-activated protein kinase 11 [K04441; EC 2.7.11.24]
mapk12b (120817132): mitogen-activated protein kinase 12b [K04441; EC 2.7.11.24]
mapk14a (120828911): mitogen-activated protein kinase 14A isoform X1 [K04441; EC 2.7.11.24]
zgc:171775 (120829044): STKc_p38 domain-containing protein [K04441; EC 2.7.11.24]
mapk13 (120829497): mitogen-activated protein kinase 13 isoform X1 [K04441; EC 2.7.11.24]
mapk14b (120835277): mitogen-activated protein kinase 14B isoform X1 [K04441; EC 2.7.11.24]
120819606: inhibitor of nuclear factor kappa-B kinase subunit alpha-like [K04467; EC 2.7.11.10]
120820624: inhibitor of nuclear factor kappa-B kinase subunit alpha-like isoform X1 [K04467; EC 2.7.11.10]
120831035: transcription factor 7-like 1-A isoform X1 [K04490]
120831649: LOW QUALITY PROTEIN: transcription factor 7-like 1-A [K04490]
tcf7l2 (120819326): transcription factor 7-like 2 isoform X1 [K04491]
lef1 (120825743): lymphoid enhancer-binding factor 1 isoform X1 [K04492]
ep300a (120819164): histone acetyltransferase p300 isoform X1 [K04498; EC 2.3.1.48]
crebbpa (120825136): CREB-binding protein isoform X1 [K04498; EC 2.3.1.48]
ep300b (120827420): histone acetyltransferase p300 [K04498; EC 2.3.1.48]
120827743: CREB-binding protein-like isoform X1 [K04498; EC 2.3.1.48]
psen1 (120833066): presenilin 1 [K04505; EC 3.4.23.-]
120815596: vang-like protein 2 [K04510]
120820747: vang-like protein 1 isoform X1 [K04510]
prickle1a (120809231): prickle [K04511]
prickle1b (120818427): prickle [K04511]
prickle3 (120828765): prickle [K04511]
120829562: prickle [K04511]
prickle2b (120834716): prickle [K04511]
120808552: disheveled-associated activator of morphogenesis 1-like isoform X1 [K04512]
120832676: disheveled-associated activator of morphogenesis 1-like [K04512]
daam2 (120832894): disheveled-associated activator of morphogenesis 2 isoform X1 [K04512]
120828808: rho-related GTP-binding protein RhoA-C [K04513]
120829067: rho-related GTP-binding protein RhoA-C-like [K04513]
120829263: rho-related GTP-binding protein RhoA-D [K04513]
rhoab (120829343): rho-related GTP-binding protein RhoA-B [K04513]
rhoca (120835726): ras homolog family member Ca isoform X1 [K04513]
rock1 (120815903): rho-associated protein kinase 1 isoform X1 [K04514; EC 2.7.11.39]
psen2 (120824614): presenilin 2 [K04522; EC 3.4.23.-]
celsr1a (120817727): cadherin EGF LAG seven-pass G-type receptor 1 [K04600]
celsr2 (120835034): cadherin EGF LAG seven-pass G-type receptor 2 [K04601]
celsr3 (120828995): cadherin EGF LAG seven-pass G-type receptor 3 [K04602]
120808140: NF-kappa-B inhibitor alpha-like [K04734]
nfkbiab (120832907): LOW QUALITY PROTEIN: nuclear factor of kappa light polypeptide gene enhancer in B-cells inhibitor, alpha b [K04734]
rela (120821327): transcription factor p65 [K04735]
120816504: voltage-gated sodium channel type V alpha [K04838]
si:ch211-225p5.8 (120811221): voltage-gated sodium channel type I beta [K04845]
scn1bb (120826822): voltage-gated sodium channel type I beta [K04845]
scn2b (120822204): voltage-gated sodium channel type II beta [K04846]
scn3b (120824856): voltage-gated sodium channel type III beta [K04847]
120820260: voltage-gated sodium channel type IV beta [K04848]
scn4bb (120822791): voltage-gated sodium channel type IV beta [K04848]
erbb2 (120819148): LOW QUALITY PROTEIN: receptor tyrosine-protein kinase erbB-2 [K05083; EC 2.7.10.1]
120809290: insulin-like growth factor 1 receptor [K05087; EC 2.7.10.1]
120812613: insulin-like growth factor 1 receptor isoform X1 [K05087; EC 2.7.10.1]
120812690: insulin-like growth factor 1 receptor isoform X1 [K05087; EC 2.7.10.1]
igf1rb (120832004): insulin-like growth factor 1b receptor [K05087; EC 2.7.10.1]
pdgfrb (120817382): LOW QUALITY PROTEIN: platelet-derived growth factor receptor beta [K05089; EC 2.7.10.1]
flt4 (120817506): vascular endothelial growth factor receptor 3 [K05097; EC 2.7.10.1]
kdr (120824144): vascular endothelial growth factor receptor 2 isoform X1 [K05098; EC 2.7.10.1]
met (120809534): hepatocyte growth factor receptor [K05099; EC 2.7.10.1]
ryk (120823413): LOW QUALITY PROTEIN: tyrosine-protein kinase RYK [K05128; EC 2.7.10.1]
120816980: gamma-aminobutyric acid receptor subunit alpha [K05175]
gabra4 (120817965): gamma-aminobutyric acid receptor subunit alpha [K05175]
120821055: gamma-aminobutyric acid receptor subunit alpha [K05175]
gabra6b (120821913): gamma-aminobutyric acid receptor subunit alpha [K05175]
gabra1 (120821914): gamma-aminobutyric acid receptor subunit alpha [K05175]
gabra3 (120822250): gamma-aminobutyric acid receptor subunit alpha [K05175]
gabra5 (120823664): gamma-aminobutyric acid receptor subunit alpha [K05175]
gabrb2a (120816988): gamma-aminobutyric acid receptor subunit beta [K05181]
120821031: gamma-aminobutyric acid receptor subunit beta [K05181]
120821911: gamma-aminobutyric acid receptor subunit beta [K05181]
gabrb3 (120823663): gamma-aminobutyric acid receptor subunit beta [K05181]
gabrb1 (120833434): gamma-aminobutyric acid receptor subunit beta [K05181]
gabrd (120829326): gamma-aminobutyric acid receptor subunit delta [K05184]
120821052: gamma-aminobutyric acid receptor subunit gamma [K05186]
gabrg2 (120821912): gamma-aminobutyric acid receptor subunit gamma [K05186]
120823665: gamma-aminobutyric acid receptor subunit gamma [K05186]
gabrg1 (120832799): gamma-aminobutyric acid receptor subunit gamma [K05186]
120820730: LOW QUALITY PROTEIN: gamma-aminobutyric acid receptor subunit pi [K05189]
gabrr1 (120808167): gamma-aminobutyric acid receptor subunit rho [K05190]
120808229: gamma-aminobutyric acid receptor subunit rho [K05190]
120813024: gamma-aminobutyric acid receptor subunit rho [K05190]
gabrr3a (120822963): gamma-aminobutyric acid receptor subunit rho [K05190]
120832983: gamma-aminobutyric acid receptor subunit rho [K05190]
gabrr2a (120833319): gamma-aminobutyric acid receptor subunit rho [K05190]
gabrb4 (120822039): gamma-aminobutyric acid receptor subunit theta [K05192]
rerea (120828822): arginine-glutamic acid dipeptide repeats protein isoform X1 [K05628]
rereb (120834995): arginine-glutamic acid dipeptide repeats protein isoform X1 [K05628]
120820444: B-cadherin-like isoform X1 [K05689]
120817240: catenin (cadherin-associated protein), delta 1 [K05690]
ctnnd1 (120825041): catenin (cadherin-associated protein), delta 1 [K05690]
ctnna1 (120817511): catenin alpha-1 [K05691]
ctnna2 (120825013): catenin alpha-2 [K05691]
actb2 (100174883): actin, cytoplasmic 2 [K05692]
120813129: actin, cytoplasmic 3-like [K05692]
120814803: actin, cytoplasmic 3-like [K05692]
120814804: actin, cytoplasmic 1-like [K05692]
actb1 (120824906): actin, cytoplasmic 1 [K05692]
120816049: alpha-actinin-4-like isoform X1 [K05699]
actn1 (120832792): alpha-actinin-1 isoform X1 [K05699]
120818901: vinculin isoform X1 [K05700]
120820622: LOW QUALITY PROTEIN: vinculin-like [K05700]
tjp1b (120809555): tight junction protein ZO-1 isoform X1 [K05701]
120812329: tight junction protein ZO-1-like isoform X1 [K05701]
tjp1a (120831136): tight junction protein ZO-1 isoform X1 [K05701]
afdna (120807656): afadin [K05702]
120833024: afadin [K05702]
120810078: focal adhesion kinase 1-like isoform X1 [K05725; EC 2.7.10.2]
ptk2aa (120826323): LOW QUALITY PROTEIN: protein tyrosine kinase 2aa [K05725; EC 2.7.10.2]
arhgap35a (120817405): glucocorticoid receptor DNA-binding factor 1 [K05732]
arhgap35b (120822789): glucocorticoid receptor DNA-binding factor 1 [K05732]
enah (120807824): enabled [K05746]
cyfip2 (120818462): cytoplasmic FMR1 interacting protein [K05749]
cyfip1 (120823443): cytoplasmic FMR1 interacting protein [K05749]
nckap1 (120821110): NCK-associated protein 1 [K05750]
nckap1l (120834806): NCK-associated protein 1 [K05750]
abi2b (120820319): abl interactor 2 [K05751]
120833949: abl interactor 2 [K05751]
brk1 (120835523): chromosome 3 open reading frame 10 [K05752]
wasf1 (120807913): LOW QUALITY PROTEIN: wiskott-Aldrich syndrome protein family member 1 [K05753]
arpc5b (120823730): actin-related protein 2/3 complex subunit 5b [K05754]
120834797: actin-related protein 2/3 complex subunit 4-like [K05755]
arpc4 (120835776): actin-related protein 2/3 complex subunit 4 [K05755]
arpc3 (120832338): actin-related protein 2/3 complex subunit 3 [K05756]
120825024: actin-related protein 2/3 complex subunit 1B-B-like [K05757]
arpc1a (120825025): actin-related protein 2/3 complex subunit 1A [K05757]
zgc:86896 (120828306): actin-related protein 2/3 complex subunit 1A-A [K05757]
arpc2 (120824804): actin-related protein 2/3 complex subunit 2 [K05758]
ptk2bb (120808070): protein tyrosine kinase 2 beta, b [K05871; EC 2.7.10.2]
120824977: protein-tyrosine kinase 2-beta-like [K05871; EC 2.7.10.2]
pals1b (120807648): MAGUK p55 subfamily member 5b isoform X1 [K06091]
120833093: MAGUK p55 subfamily member 5-A-like [K06091]
120821621: multiple PDZ domain protein [K06095]
si:dkey-92j12.5 (120825236): multiple PDZ domain protein [K06095]
amotl2b (120815756): angiomotin like [K06104]
amotl2a (120823706): angiomotin like [K06104]
psenen (120811148): presenilin enhancer 2 [K06170]
ncstn (120815593): nicastrin [K06171]
aph1b (120810910): gamma-secretase subunit APH-1 [K06172]
120807780: serine/threonine-protein phosphatase PP1-beta catalytic subunit-like [K06269; EC 3.1.3.16]
ppp1cab (120819119): protein phosphatase 1, catalytic subunit, alpha isozyme b [K06269; EC 3.1.3.16]
120821329: serine/threonine-protein phosphatase PP1-beta catalytic subunit [K06269; EC 3.1.3.16]
ppp1caa (120828502): protein phosphatase 1, catalytic subunit, alpha isozyme a [K06269; EC 3.1.3.16]
ppp1cc (120831365): serine/threonine-protein phosphatase PP1-gamma catalytic subunit A [K06269; EC 3.1.3.16]
120832967: serine/threonine-protein phosphatase PP1-beta catalytic subunit-like isoform X1 [K06269; EC 3.1.3.16]
vaspb (120811660): vasodilator-stimulated phosphoprotein isoform X1 [K06274]
cdh5 (120820683): cadherin-5 [K06533]
120821399: 14-3-3 protein epsilon isoform X1 [K06630]
ywhae1 (120835221): tyrosine 3-monooxygenase/tryptophan 5-monooxygenase activation protein, epsilon polypeptide 1 [K06630]
mob1a (120830613): MOB kinase activator 1 [K06685]
120831591: MOB kinase activator 1 [K06685]
120809559: disintegrin and metalloproteinase domain-containing protein 10-like [K06704; EC 3.4.24.81]
120812703: disintegrin and metalloproteinase domain-containing protein 10-like [K06704; EC 3.4.24.81]
si:ch1073-396h14.1 (120824183): disintegrin and metalloproteinase domain-containing protein 10 [K06704; EC 3.4.24.81]
adam10a (120831617): disintegrin and metalloproteinase domain-containing protein 10 [K06704; EC 3.4.24.81]
120816315: cadherin-2-like [K06736]
120823703: cadherin-2-like isoform X1 [K06736]
120828854: cadherin 4, type 1, R-cadherin [K06797]
120835461: cadherin 4, type 1, R-cadherin [K06797]
cdh7a (120811895): cadherin 7, type 2 [K06799]
cdh10a (120811840): cadherin 10, type 2, T2-cadherin [K06802]
cdh11 (120820682): cadherin 11, type 2, OB-cadherin [K06803]
120811873: cadherin 12, type 2, N-cadherin 2 [K06804]
120811825: cadherin 18, type 2 [K06805]
120811910: cadherin 20, type 2 [K06807]
cdh13 (120809452): cadherin 13, H-cadherin [K06808]
120812490: cadherin 13, H-cadherin [K06808]
cdh15 (120810842): cadherin-15 [K06809]
cdh16 (120835671): cadherin 16, KSP-cadherin [K06810]
cdh17 (120810996): cadherin 17, LI cadherin [K06811]
120835405: cadherin 22 [K06812]
cdh23 (120821003): cadherin 23 [K06813]
ikbkb (120830767): inhibitor of nuclear factor kappa-B kinase subunit beta [K07209; EC 2.7.11.10]
ikbkg (100174893): NF-kappa-B essential modulator isoform X1 [K07210]
gja1b (120808061): gap junction alpha-1 protein [K07372]
dsc2l (120816291): LOW QUALITY PROTEIN: desmocollin 2 like [K07601]
120824719: keratin, type I cytoskeletal 13-like [K07604]
120824781: keratin, type I cytoskeletal 18-like isoform X1 [K07604]
120825766: keratin, type I cytoskeletal 19-like [K07604]
krt15 (120825767): keratin, type I cytoskeletal 15 [K07604]
krt94 (120825768): keratin 94 [K07604]
krt98 (120825769): keratin 98 [K07604]
120826191: keratin, type I cytoskeletal 13-like [K07604]
120828052: keratin, type I cytoskeletal 13-like [K07604]
120828055: keratin, type I cytoskeletal 13-like [K07604]
120828971: LOW QUALITY PROTEIN: keratin, type I cytoskeletal 18-like [K07604]
krt18a.1 (120829471): keratin, type I cytoskeletal 18 [K07604]
120829473: keratin, type I cytoskeletal 18-like [K07604]
krt1-c5 (120831338): keratin, type 1, gene c5 isoform X1 [K07604]
si:ch211-243g18.2 (120832259): keratin, type I cytoskeletal 18 isoform X1 [K07604]
120835429: keratin, type I cytoskeletal 18-like [K07604]
120813972: intermediate filament protein ON3-like [K07605]
120824765: keratin, type II cytoskeletal 8-like isoform X1 [K07605]
120828669: intermediate filament protein ON3-like [K07605]
120829043: keratin, type II cytoskeletal 8-like [K07605]
120829186: intermediate filament protein ON3-like [K07605]
120834632: keratin, type II cytoskeletal 8-like [K07605]
120835431: LOW QUALITY PROTEIN: keratin, type II cytoskeletal 8-like [K07605]
120835432: LOW QUALITY PROTEIN: keratin, type II cytoskeletal 8-like [K07605]
120835783: keratin, type II cytoskeletal 8-like [K07605]
120816604: vimentin A2-like [K07606]
120835056: vimentin-like [K07606]
120826845: desmin-like [K07610]
desma (120833854): desmin a [K07610]
120808991: GTPase KRas isoform X1 [K07827]
kras (120812377): GTPase KRas isoform X1 [K07827]
120827241: zgc:55558 [K07827]
rras (120827259): ras-related protein R-Ras [K07830]
rras2 (120834158): LOW QUALITY PROTEIN: ras-related protein R-Ras2 [K07830]
mrasa (120833968): ras-related protein M-Ras [K07831]
rac3b (120818873): Ras-related C3 botulinum toxin substrate 3 [K07861]
lats1 (120807851): serine/threonine-protein kinase LATS1 isoform X1 [K08791; EC 2.7.11.1]
lats2 (120833491): serine/threonine-protein kinase LATS2 [K08791; EC 2.7.11.1]
csnk1a1 (120817180): casein kinase I isoform X1 [K08957; EC 2.7.11.1]
120809313: transcriptional enhancer factor TEF-3-like [K09448]
tead1a (120809526): transcriptional enhancer factor TEF-1a isoform X1 [K09448]
120812756: transcriptional enhancer factor TEF-1-like isoform X1 [K09448]
tead3a (120829580): transcriptional enhancer factor TEF-5 isoform X1 [K09448]
tead3b (120834740): TEA domain family member 3 b isoform X1 [K09448]
tead1b (120834801): transcriptional enhancer factor TEF-1 isoform X1 [K09448]
jupa (120825221): junction plakoglobin a [K10056]
120827230: junction plakoglobin-like isoform X1 [K10056]
myo1ea (120808797): unconventional myosin-Ie isoform X1 [K10356]
myo1eb (120810137): myosin IEb isoform X1 [K10356]
myo1d (120819174): unconventional myosin-Id [K10356]
myo1ca (120822790): unconventional myosin-Ic isoform X1 [K10356]
myo1f (120823913): unconventional myosin-If [K10356]
myo1g (120826053): unconventional myosin-Ig isoform X1 [K10356]
120828697: LOW QUALITY PROTEIN: unconventional myosin-Ic-like [K10356]
myo1ha (120830733): unconventional myosin-Ih [K10356]
myo1hb (120832355): unconventional myosin-Ih isoform X1 [K10356]
myo1b (120833595): unconventional myosin-Ib isoform X1 [K10356]
myo7aa (120821131): myosin VIIAa [K10359]
myo7ab (120821896): unconventional myosin-VIIa isoform X1 [K10359]
120832517: formin-like isoform X1 [K10367]
dspa (120815807): desmoplakin isoform X1 [K10381]
120829668: plakophilin-1 [K10387]
pkp1b (120834737): plakophilin-1 [K10387]
pkp2 (120817783): plakophilin 2 [K12642]
erbin (120831505): erbin isoform X1 [K12796]
120819706: protein phosphatase 1 regulatory subunit 1B-like [K15494]
ppp1r1b (120828456): protein phosphatase 1 regulatory subunit 1B isoform X1 [K15494]
120810075: 14-3-3 protein beta\/alpha-B-like [K16197]
120826420: 14-3-3 protein beta\/alpha-like [K16197]
120829687: 14-3-3 protein beta\/alpha-1-like [K16197]
120833298: 14-3-3 protein zeta-like [K16197]
ywhaba (120835425): 14-3-3 protein beta\/alpha-A [K16197]
ywhag2 (120813417): 14-3-3 protein gamma-1 [K16198]
ywhag1 (120822439): 14-3-3 protein gamma-1 [K16198]
120821407: protocadherin alpha [K16493]
120818138: protocadherin beta [K16494]
120807771: protocadherin-20 [K16498]
pcdh11 (120817409): protocadherin-11 X-linked isoform X1 [K16498]
120817661: protocadherin-1-like isoform X1 [K16498]
pcdh20 (120818019): LOW QUALITY PROTEIN: protocadherin-20 [K16498]
pcdh7b (120822031): protocadherin-7b isoform X1 [K16498]
pcdh1a (120822167): protocadherin-1 [K16498]
pcdh7a (120825495): LOW QUALITY PROTEIN: protocadherin-7 [K16498]
120833087: protocadherin-9 isoform X1 [K16498]
120816080: protocadherin 12/17/18, delta 2 [K16499]
pcdh19 (120817408): protocadherin 12/17/18, delta 2 [K16499, K28837]
pcdh12 (120817482): protocadherin 12/17/18, delta 2 [K16499]
pcdh10b (120817821): protocadherin 12/17/18, delta 2 [K16499]
pcdh18b (120817987): protocadherin 12/17/18, delta 2 [K16499]
si:ch73-233f7.1 (120818116): protocadherin 12/17/18, delta 2 [K16499]
120822957: protocadherin 12/17/18, delta 2 [K16499]
pcdh10a (120825256): protocadherin 12/17/18, delta 2 [K16499]
pcdh18a (120825493): protocadherin 12/17/18, delta 2 [K16499]
120834028: protocadherin 12/17/18, delta 2 [K16499]
si:ch211-199f5.1 (120834282): protocadherin 12/17/18, delta 2 [K16499]
pcdh8 (120834451): protocadherin 12/17/18, delta 2 [K16499]
120834844: protocadherin 12/17/18, delta 2 [K16499]
fat2 (120818335): protocadherin Fat 2 isoform X1 [K16506]
120822040: protocadherin Fat 3 isoform X1 [K16506]
fat1a (120824733): protocadherin Fat 1a isoform X1 [K16506]
fat3a (120829679): protocadherin Fat 3a isoform X1 [K16506]
ajuba (120822129): LIM domain-containing protein ajuba [K16682]
nf2b (120821771): neurofibromin 2b (merlin) isoform X1 [K16684]
nf2a (120830467): LOW QUALITY PROTEIN: neurofibromin 2a (merlin) [K16684]
wwc1 (120822202): protein KIBRA [K16685]
sav1 (120833356): scaffold protein salvador [K16686]
120814779: actin-related protein 2-A [K17260]
zgc:101810 (120821259): actin-related protein 2 [K17260]
actr2a (120825335): actin-related protein 2-A [K17260]
120807681: rho-associated protein kinase 2-like isoform X1 [K17388; EC 2.7.11.39]
rock2a (120832646): LOW QUALITY PROTEIN: rho-associated protein kinase 2 [K17388; EC 2.7.11.39]
120825440: actin-related protein 3 [K18584]
120833979: actin-related protein 3-like [K18584]
shoc2 (120825667): leucine-rich repeat protein SHOC2 [K19613]
ankrd6b (120808058): ankyrin repeat domain-containing protein 6 [K21435]
ush1c (120808798): harmonin [K21877]
120818995: Usher syndrome type-1G protein [K21878]
ush1ga (120827796): Usher syndrome type-1G protein [K21878]
tmc4 (120810408): transmembrane channel-like protein [K21988]
tmc6b (120824758): transmembrane channel-like protein [K21988]
tmc8 (120824763): transmembrane channel-like protein [K21988]
tmc5 (120825795): transmembrane channel-like protein [K21988]
120827858: transmembrane channel-like protein [K21988]
tmc2b (120830113): transmembrane channel-like protein [K21988]
tmc1 (120830636): transmembrane channel-like protein [K21988]
tmc2a (120832370): transmembrane channel-like protein [K21988]
120832373: transmembrane channel-like protein [K21988]
120828856: cadherin 26 [K22658]
cdh26.1 (120828857): cadherin 26 [K22658]
120829008: LOW QUALITY PROTEIN: LIM domain and actin-binding protein 1-like [K23026]
120835304: LIM domain and actin-binding protein 1-like isoform X1 [K23026]
evlb (120807827): Ena/VASP-like protein [K23487]
evla (120832621): Ena/VASP-like protein [K23487]
cib2 (120808901): calcium and integrin-binding family member 2 isoform X1 [K23837]
120831428: calcium and integrin-binding family member 2-like [K23837]
120809223: LHFPL tetraspan subfamily member protein [K23893]
120812314: LHFPL tetraspan subfamily member protein [K23893]
lhfpl4b (120814958): LHFPL tetraspan subfamily member protein [K23893]
lhfpl3 (120818317): LHFPL tetraspan subfamily member protein [K23893]
120822845: LHFPL tetraspan subfamily member protein [K23893]
lhfpl5b (120828910): LHFPL tetraspan subfamily member protein [K23893]
120829470: LHFPL tetraspan subfamily member protein [K23893]
120830955: LHFPL tetraspan subfamily member protein [K23893]
lhfpl2a (120831503): LHFPL tetraspan subfamily member protein [K23893]
lhfpl4a (120834923): LHFPL tetraspan subfamily member protein [K23893]
lhfpl5a (120835282): LHFPL tetraspan subfamily member protein [K23893]
tmie (120816016): transmembrane inner ear expressed protein [K23907]
pkp3a (120808679): plakophilin 3 [K28841]
pkp3b (120809862): plakophilin 3 [K28841]
